Organism: Theileria parva. Proteins placed by automatic annotation (unreviewed entries).

Other members. Genes: TP04_0187 (Q4N119)

Pathway: phosphatidylethanolamine biosynthesis (phospholipid metabolism) in Theileria parva.
